# Virion - Hepatitis viruses - Fusarium musae
KEGG pathway fmu03272
Organism: Fusarium musae (Eukaryotes > Fungi > Ascomycetes > Sordariomycetes)
Derived from the reference map by orthology, which does not show that the pathway is active here.
Class: Genetic Information Processing > Information processing in viruses

[Genes]
* J7337_010095: hypothetical protein [K01278; EC 3.4.14.5]
* PRR1 (J7337_000172): serine/threonine protein kinase prr1 [K12200]
* J7337_004693: hypothetical protein [K19476]
* J7337_008916: hypothetical protein [K12197]
* SNF7 (J7337_005727): ESCRT-III subunit protein snf7 [K12194]
* J7337_011726: hypothetical protein [K15053]
* VPS4 (J7337_010074): Vacuolar protein sorting-associated protein 4 [K12196]
* J7337_005127: hypothetical protein [K12183]
